# Teichoic acid biosynthesis - Borrelia turcica
KEGG pathway btur00552
Organism: Borrelia turcica (Prokaryotes > Bacteria > Spirochaetota > Borrelia)
Derived from the reference map by orthology, which does not show that the pathway is active here.
Class: Metabolism > Glycan biosynthesis and metabolism

Teichoic acids (TAs) are a class of cell surface glycopolymers found in the cell wall of Gram-positive bacteria. They are anionic polymers consisting of glycerol phosphate (GroP) or ribitol phosphate (RboP) repeat units linked by phosphodiester bonds. There are two types of teichoic acids: wall teichoic acid (WTA), which is attached to peptidoglycan by a disaccharide linkage unit, and lipoteichoic acid (LTA), which is attached to the plasma membrane by the Glc-DAG anchor. The repat units of both WTA and LTA may further be modified by glycosyl residues and/or D-alanine esters, generating structural variations.

## Reactions
- di-trans,poly-cis-Undecaprenyl diphosphate => di-trans,poly-cis-Undecaprenyl phosphate. di-trans,poly-cis-Undecaprenyl diphosphate + H2O <=> di-trans,poly-cis-Undecaprenyl phosphate + Orthophosphate (R05627, EC 3.6.1.27). Catalysed by undecaprenyl-diphosphatase: DB313_01335.
- UDP-D-glucose + 1,2-Diacyl-sn-glycerol => alpha-Glc-DAG. UDP-D-glucose + 1,2-Diacyl-sn-glycerol <=> UDP + alpha-Glc-DAG (R12902, EC 2.4.1.337). Catalysed by 1,2-diacylglycerol 3-alpha-glucosyltransferase: DB313_02365.
